Organism: Arabidopsis thaliana
Source: MapMan bin assignment (Mercator4 X4, Ensembl Plants 39)

Sensors (3):
- PHYB (phytochrome B)
- DND1 (Cyclic nucleotide-regulated ion channel family protein)
- PHYD (phytochrome D)

Hsp (heat-shock-responsive protein) families (51):
- AT1G11660 (heat shock protein 70 (Hsp 70) family protein)
- AT1G23100 (GroES-like family protein)
- AT1G52560 (HSP20-like chaperones superfamily protein)
- AT1G53540 (HSP20-like chaperones superfamily protein)
- AT1G54050 (HSP20-like chaperones superfamily protein)
- AT1G59860 (HSP20-like chaperones superfamily protein)
- AT2G19310 (HSP20-like chaperones superfamily protein)
- AT3G03773 (HSP20-like chaperones superfamily protein)
- AT3G09440 (Heat shock protein 70 (Hsp 70) family protein)
- AT3G60210 (GroES-like family protein)
- AT4G02450 (HSP20-like chaperones superfamily protein)
- AT4G16660 (heat shock protein 70 (Hsp 70) family protein)
- AT4G21870 (HSP20-like chaperones superfamily protein)
- AT5G37670 (HSP20-like chaperones superfamily protein)
- AT5G47600 (HSP20-like chaperones superfamily protein)
- AT5G51440 (HSP20-like chaperones superfamily protein)
- AT5G54660 (HSP20-like chaperones superfamily protein)
- ATERDJ3A (DNAJ heat shock N-terminal domain-containing protein)
- ATHSP22.0 (HSP20-like chaperones superfamily protein)
- BIP1 (heat shock protein 70 (Hsp 70) family protein)
- BIP2 (Heat shock protein 70 (Hsp 70) family protein)
- BIP3 (Heat shock protein 70 (Hsp 70) family protein)
- CHL-CPN10 (chloroplast chaperonin 10)
- CLPB2 (casein lytic proteinase B2)
- CPN10 (chaperonin 10)
- CPN20 (chaperonin 20)
- Cpn60alpha2 (TCP-1/cpn60 chaperonin family protein)
- CPN60B (chaperonin 60 beta)
- Cpn60beta3 (TCP-1/cpn60 chaperonin family protein)
- Cpn60beta4 (TCP-1/cpn60 chaperonin family protein)
- CR88 (Chaperone protein htpG family protein)
- ERD2
- HSC70-1 (heat shock cognate protein 70-1)
- HSP101 (heat shock protein 101)
- HSP17.4 (heat shock protein 17.4)
- HSP17.6A (heat shock protein 17.6A)
- HSP17.6II (17.6 kDa class II heat shock protein)
- HSP21 (heat shock protein 21)
- HSP23.6-MITO (mitochondrion-localized small heat shock protein 23.6)
- HSP60-2 (heat shock protein 60-2)
- HSP70 (heat shock protein 70)
- Hsp70-15 (Heat shock protein 70 (Hsp 70) family protein)
- Hsp70-2 (Heat shock protein 70 (Hsp 70) family protein)
- Hsp70b (heat shock protein 70B)
- HSP70T-2 (heat-shock protein 70T-2)
- HSP81-2 (heat shock protein 81-2)
- Hsp89.1 (HEAT SHOCK PROTEIN 89.1)
- HSP91 (heat shock protein 91)
- HSP93-III (Clp ATPase)
- mtHsc70-1 (mitochondrial heat shock protein 70-1)
- SHD (Chaperone protein htpG family protein)

Csd (cold-shock-domain) protein (4):
- CSDP1 (cold shock domain protein 1)
- GRP2 (glycine rich protein 2)
- CSP3 (cold shock domain protein 3)
- GRP2B (glycine-rich protein 2B)

ICE-CBF cold acclimation transcriptional cascade (6):
DREB1A, CBF4, ICE1, CBF2, CBF1, SCRM2

CRPK cold-responsive protein kinase (1):
- AT1G16670 (Protein kinase superfamily protein)

MapMan bin: External stimuli response > temperature
Identifier: 26.3
Parent bin: External stimuli response
Child terms with annotated genes: External stimuli response > temperature > temperature sensors (3); External stimuli response > temperature > Hsp (heat-shock-responsive protein) families (51); External stimuli response > temperature > Csd (cold-shock-domain) protein (4); External stimuli response > temperature > ICE-CBF cold acclimation transcriptional cascade (6); External stimuli response > temperature > CRPK cold-responsive protein kinase (1)
